Regulon: GSVIVG01025855001 targets (part 5 of 5)
Species: Vitis vinifera
Database: PlantRegMap
Method: promoter scan with the factor's binding motif, no further support

Genes with the motif in their promoter, continued:
GSVIVG01037711001, GSVIVG01022257001, GSVIVG01015117001, GSVIVG01016682001, GSVIVG01001299001, GSVIVG01009391001, GSVIVG01027796001, GSVIVG01002340001, GSVIVG01021843001, GSVIVG01015884001, GSVIVG01008517001, GSVIVG01010873001, GSVIVG01015346001, GSVIVG01018764001, GSVIVG01033176001, GSVIVG01009539001, GSVIVG01024737001, GSVIVG01010248001, GSVIVG01035214001, GSVIVG01028091001, GSVIVG01011500001, GSVIVG01013502001, GSVIVG01033937001, GSVIVG01010670001, GSVIVG01029444001,
GSVIVG01032459001, GSVIVG01001820001, GSVIVG01032868001, GSVIVG01008703001, GSVIVG01026240001, GSVIVG01035078001, GSVIVG01017540001, GSVIVG01018786001, GSVIVG01022634001, GSVIVG01020137001, GSVIVG01019683001, GSVIVG01014241001, GSVIVG01000051001, GSVIVG01024745001, GSVIVG01031066001, GSVIVG01017892001, GSVIVG01018544001, GSVIVG01020692001, GSVIVG01008076001, GSVIVG01009912001, GSVIVG01028311001, GSVIVG01015930001, GSVIVG01008055001, GSVIVG01024243001, GSVIVG01037683001,
GSVIVG01007345001, GSVIVG01029336001, GSVIVG01023302001, GSVIVG01028481001, GSVIVG01031268001, GSVIVG01017512001, GSVIVG01014912001, GSVIVG01026963001, GSVIVG01028728001, GSVIVG01022210001, GSVIVG01033167001, GSVIVG01023861001, GSVIVG01026989001, GSVIVG01038732001, GSVIVG01006485001, GSVIVG01031736001, GSVIVG01023828001, GSVIVG01034279001, GSVIVG01011601001, GSVIVG01035772001, GSVIVG01022327001, GSVIVG01030263001, GSVIVG01009624001, GSVIVG01034309001, GSVIVG01030058001,
GSVIVG01024797001, GSVIVG01008576001, GSVIVG01014341001, GSVIVG01021507001, GSVIVG01027217001, GSVIVG01028020001, GSVIVG01017239001, GSVIVG01013774001, GSVIVG01016564001, GSVIVG01031380001, GSVIVG01024586001, GSVIVG01032445001, GSVIVG01010210001, GSVIVG01034891001, GSVIVG01021982001, GSVIVG01021275001, GSVIVG01025073001, GSVIVG01007152001, GSVIVG01031737001, GSVIVG01018012001, GSVIVG01033315001, GSVIVG01008603001, GSVIVG01015138001, GSVIVG01029547001, GSVIVG01015139001,
GSVIVG01009928001, GSVIVG01013708001, GSVIVG01009721001, GSVIVG01028375001, GSVIVG01027627001, GSVIVG01034908001, GSVIVG01011482001, GSVIVG01013741001, GSVIVG01000578001, GSVIVG01006157001, GSVIVG01036691001, GSVIVG01030606001, GSVIVG01035268001, GSVIVG01020767001, GSVIVG01015523001, GSVIVG01028599001, GSVIVG01000891001, GSVIVG01021144001, GSVIVG01025945001, GSVIVG01013318001, GSVIVG01032600001, GSVIVG01025343001, GSVIVG01032114001, GSVIVG01019404001, GSVIVG01010378001,
GSVIVG01011138001, GSVIVG01013379001, GSVIVG01001813001, GSVIVG01023264001, GSVIVG01011891001, GSVIVG01012217001, GSVIVG01013353001, GSVIVG01016409001, GSVIVG01032942001, GSVIVG01025504001, GSVIVG01010071001, GSVIVG01010154001, GSVIVG01002619001, GSVIVG01020171001, GSVIVG01022771001, GSVIVG01036400001, GSVIVG01005213001, GSVIVG01025488001, GSVIVG01038280001, GSVIVG01009801001, GSVIVG01036922001, GSVIVG01033005001, GSVIVG01011309001, GSVIVG01018296001, GSVIVG01008328001,
GSVIVG01014647001, GSVIVG01008220001, GSVIVG01014061001, GSVIVG01006973001, GSVIVG01035314001, GSVIVG01025784001, GSVIVG01018462001, GSVIVG01028071001, GSVIVG01033607001, GSVIVG01027840001, GSVIVG01004116001, GSVIVG01023285001, GSVIVG01030440001, GSVIVG01012030001, GSVIVG01011356001, GSVIVG01037134001, GSVIVG01037222001, GSVIVG01028074001, GSVIVG01011788001, GSVIVG01001334001, GSVIVG01028153001, GSVIVG01025198001, GSVIVG01026352001, GSVIVG01003964001, GSVIVG01031744001,
GSVIVG01017313001, GSVIVG01024286001, GSVIVG01032595001, GSVIVG01016553001, GSVIVG01009344001, GSVIVG01015280001, GSVIVG01023718001, GSVIVG01033667001, GSVIVG01020584001, GSVIVG01005128001, GSVIVG01001439001, GSVIVG01030024001, GSVIVG01027189001, GSVIVG01010122001, GSVIVG01036109001, GSVIVG01009180001, GSVIVG01026045001, GSVIVG01020928001, GSVIVG01025001001, GSVIVG01036862001, GSVIVG01002607001, GSVIVG01000025001, GSVIVG01035519001, GSVIVG01032842001, GSVIVG01038038001,
GSVIVG01028648001, GSVIVG01011943001, GSVIVG01020751001, GSVIVG01035917001, GSVIVG01003416001, GSVIVG01002058001, GSVIVG01023844001, GSVIVG01019149001, GSVIVG01021108001, GSVIVG01012159001, GSVIVG01015308001, GSVIVG01031538001, GSVIVG01019789001, GSVIVG01016787001, GSVIVG01008000001, GSVIVG01028598001, GSVIVG01037101001, GSVIVG01020003001, GSVIVG01003970001, GSVIVG01031138001, GSVIVG01022924001, GSVIVG01006731001, GSVIVG01032217001, GSVIVG01006720001, GSVIVG01032665001,
GSVIVG01008501001, GSVIVG01031511001, GSVIVG01020056001, GSVIVG01037884001, GSVIVG01016383001, GSVIVG01000250001, GSVIVG01035266001, GSVIVG01024476001, GSVIVG01036908001, GSVIVG01006775001, GSVIVG01004701001, GSVIVG01037650001, GSVIVG01001662001, GSVIVG01030581001, GSVIVG01019517001, GSVIVG01032744001, GSVIVG01010521001, GSVIVG01021583001, GSVIVG01001693001, GSVIVG01016189001, GSVIVG01025673001, GSVIVG01005137001, GSVIVG01009041001, GSVIVG01010431001, GSVIVG01015897001,
GSVIVG01024235001, GSVIVG01028429001, GSVIVG01024893001, GSVIVG01004717001, GSVIVG01034341001, GSVIVG01004849001, GSVIVG01036732001, GSVIVG01030897001, GSVIVG01011592001, GSVIVG01000210001, GSVIVG01017647001, GSVIVG01034067001, GSVIVG01029701001, GSVIVG01016164001, GSVIVG01005282001, GSVIVG01024281001, GSVIVG01032193001, GSVIVG01013228001, GSVIVG01002378001, GSVIVG01028427001, GSVIVG01000232001, GSVIVG01015235001, GSVIVG01003988001, GSVIVG01023662001, GSVIVG01016991001,
GSVIVG01035921001, GSVIVG01023685001, GSVIVG01001127001, GSVIVG01037693001, GSVIVG01032545001, GSVIVG01035947001, GSVIVG01008983001, GSVIVG01003168001, GSVIVG01027662001, GSVIVG01037295001, GSVIVG01036053001, GSVIVG01002377001, GSVIVG01034221001, GSVIVG01018219001, GSVIVG01003777001, GSVIVG01030547001, GSVIVG01015582001, GSVIVG01028851001, GSVIVG01032961001, GSVIVG01025065001, GSVIVG01009240001, GSVIVG01017197001, GSVIVG01028317001, GSVIVG01017635001, GSVIVG01020920001,
GSVIVG01012874001, GSVIVG01015673001, GSVIVG01028138001, GSVIVG01030561001, GSVIVG01029262001, GSVIVG01030494001, GSVIVG01031356001, GSVIVG01014811001, GSVIVG01023584001, GSVIVG01034280001, GSVIVG01028547001, GSVIVG01007965001, GSVIVG01001148001, GSVIVG01033445001, GSVIVG01025188001, GSVIVG01027751001, GSVIVG01011001001, GSVIVG01001221001, GSVIVG01029180001, GSVIVG01019971001, GSVIVG01031179001, GSVIVG01007781001, GSVIVG01021119001, GSVIVG01003360001, GSVIVG01028450001,
GSVIVG01001971001, GSVIVG01021248001, GSVIVG01016248001, GSVIVG01000723001, GSVIVG01026906001, GSVIVG01019722001, GSVIVG01034263001, GSVIVG01011357001, GSVIVG01015302001, GSVIVG01028897001, GSVIVG01009584001, GSVIVG01037425001, GSVIVG01033488001, GSVIVG01028853001, GSVIVG01021289001, GSVIVG01022652001, GSVIVG01025035001, GSVIVG01000156001, GSVIVG01016286001, GSVIVG01024263001, GSVIVG01027904001, GSVIVG01009812001, GSVIVG01021633001, GSVIVG01005967001, GSVIVG01026450001,
GSVIVG01012838001, GSVIVG01000414001, GSVIVG01006944001, GSVIVG01006256001, GSVIVG01029312001, GSVIVG01012535001, GSVIVG01024407001, GSVIVG01033669001, GSVIVG01011919001, GSVIVG01000027001, GSVIVG01031802001, GSVIVG01008005001, GSVIVG01019636001, GSVIVG01020755001, GSVIVG01035491001, GSVIVG01008290001, GSVIVG01030540001, GSVIVG01018123001, GSVIVG01031545001, GSVIVG01027401001, GSVIVG01001513001, GSVIVG01000059001, GSVIVG01030293001, GSVIVG01020112001, GSVIVG01017820001,
GSVIVG01036199001, GSVIVG01000211001, GSVIVG01012027001, GSVIVG01013058001, GSVIVG01003443001, GSVIVG01027835001, GSVIVG01033662001, GSVIVG01017204001, GSVIVG01018389001, GSVIVG01000516001, GSVIVG01037094001, GSVIVG01007277001, GSVIVG01008080001, GSVIVG01024530001, GSVIVG01017167001, GSVIVG01006270001, GSVIVG01006381001, GSVIVG01022999001, GSVIVG01014866001, GSVIVG01019572001, GSVIVG01007938001, GSVIVG01024431001, GSVIVG01020131001, GSVIVG01022002001, GSVIVG01027726001,
GSVIVG01019143001, GSVIVG01036549001, GSVIVG01022805001, GSVIVG01010730001, GSVIVG01028629001, GSVIVG01017261001, GSVIVG01018599001, GSVIVG01034461001, GSVIVG01001920001, GSVIVG01019099001, GSVIVG01005634001, GSVIVG01020605001, GSVIVG01017685001, GSVIVG01036992001, GSVIVG01034702001, GSVIVG01015252001, GSVIVG01015184001, GSVIVG01037910001, GSVIVG01019836001, GSVIVG01009957001, GSVIVG01003538001, GSVIVG01034903001, GSVIVG01002737001, GSVIVG01038664001, GSVIVG01026579001,
GSVIVG01037631001, GSVIVG01014235001, GSVIVG01019965001, GSVIVG01033422001, GSVIVG01001437001, GSVIVG01011507001, GSVIVG01023906001, GSVIVG01022547001, GSVIVG01036321001, GSVIVG01031516001, GSVIVG01034086001, GSVIVG01013113001, GSVIVG01003333001, GSVIVG01013171001, GSVIVG01009412001, GSVIVG01037626001, GSVIVG01003434001, GSVIVG01032840001, GSVIVG01032261001, GSVIVG01030742001, GSVIVG01010548001, GSVIVG01033323001, GSVIVG01028882001, GSVIVG01008419001, GSVIVG01008956001,
GSVIVG01014228001, GSVIVG01014856001, GSVIVG01004484001, GSVIVG01021577001, GSVIVG01030554001, GSVIVG01036916001, GSVIVG01033003001, GSVIVG01018787001, GSVIVG01013365001, GSVIVG01028542001, GSVIVG01030206001, GSVIVG01012958001, GSVIVG01034838001, GSVIVG01030383001, GSVIVG01025602001, GSVIVG01014236001, GSVIVG01010653001, GSVIVG01030495001, GSVIVG01006611001, GSVIVG01025307001, GSVIVG01007847001, GSVIVG01037243001, GSVIVG01005286001, GSVIVG01015512001, GSVIVG01008054001,
GSVIVG01008496001, GSVIVG01033511001, GSVIVG01021829001, GSVIVG01027857001, GSVIVG01031993001, GSVIVG01030992001, GSVIVG01019931001, GSVIVG01016351001, GSVIVG01038107001, GSVIVG01006635001, GSVIVG01031678001, GSVIVG01026803001, GSVIVG01025614001, GSVIVG01014461001, GSVIVG01021032001, GSVIVG01020936001, GSVIVG01013783001, GSVIVG01009518001, GSVIVG01035354001, GSVIVG01010547001, GSVIVG01017938001, GSVIVG01037492001, GSVIVG01009601001, GSVIVG01020935001, GSVIVG01020052001,
GSVIVG01026870001, GSVIVG01015045001, GSVIVG01038378001, GSVIVG01031135001, GSVIVG01024376001, GSVIVG01026054001, GSVIVG01018756001, GSVIVG01029987001, GSVIVG01031313001, GSVIVG01027898001, GSVIVG01000857001, GSVIVG01021211001, GSVIVG01015551001, GSVIVG01003189001, GSVIVG01012661001, GSVIVG01027092001, GSVIVG01007816001, GSVIVG01029213001, GSVIVG01010942001, GSVIVG01028917001, GSVIVG01025663001, GSVIVG01022993001, GSVIVG01038708001, GSVIVG01002895001, GSVIVG01034054001,
GSVIVG01008204001, GSVIVG01032655001, GSVIVG01020233001, GSVIVG01027345001, GSVIVG01009562001, GSVIVG01022961001, GSVIVG01035723001, GSVIVG01029125001, GSVIVG01018447001, GSVIVG01033567001, GSVIVG01014547001, GSVIVG01021840001, GSVIVG01024794001, GSVIVG01012655001, GSVIVG01006976001, GSVIVG01007919001, GSVIVG01005098001, GSVIVG01000756001, GSVIVG01032119001, GSVIVG01031035001, GSVIVG01034628001, GSVIVG01017847001, GSVIVG01027916001, GSVIVG01011842001, GSVIVG01017877001,
GSVIVG01020528001, GSVIVG01015870001, GSVIVG01024034001, GSVIVG01008901001, GSVIVG01010719001, GSVIVG01005971001, GSVIVG01001105001, GSVIVG01009188001, GSVIVG01001856001, GSVIVG01004128001, GSVIVG01025868001, GSVIVG01015639001, GSVIVG01022236001, GSVIVG01007825001, GSVIVG01016617001, GSVIVG01024985001, GSVIVG01026501001, GSVIVG01037949001, GSVIVG01015442001, GSVIVG01033304001, GSVIVG01018209001, GSVIVG01017954001, GSVIVG01021298001, GSVIVG01026094001, GSVIVG01009433001,
GSVIVG01001903001, GSVIVG01008655001, GSVIVG01007760001, GSVIVG01012164001, GSVIVG01031375001, GSVIVG01035300001, GSVIVG01026512001, GSVIVG01016558001, GSVIVG01011351001, GSVIVG01019483001, GSVIVG01004866001, GSVIVG01008879001, GSVIVG01022844001, GSVIVG01029655001, GSVIVG01010027001, GSVIVG01023688001, GSVIVG01019595001, GSVIVG01018345001, GSVIVG01036495001, GSVIVG01003861001, GSVIVG01018317001, GSVIVG01001075001, GSVIVG01037700001, GSVIVG01029844001, GSVIVG01012318001,
GSVIVG01009317001, GSVIVG01025170001, GSVIVG01016853001, GSVIVG01035962001, GSVIVG01028900001, GSVIVG01014168001, GSVIVG01009243001, GSVIVG01023645001, GSVIVG01036107001, GSVIVG01031547001, GSVIVG01023847001, GSVIVG01036719001, GSVIVG01002273001, GSVIVG01033786001, GSVIVG01013642001, GSVIVG01016062001, GSVIVG01009564001, GSVIVG01017324001, GSVIVG01026895001, GSVIVG01030645001, GSVIVG01014910001, GSVIVG01032313001, GSVIVG01017976001, GSVIVG01025091001, GSVIVG01003969001,
GSVIVG01038353001, GSVIVG01036275001, GSVIVG01002816001, GSVIVG01021543001, GSVIVG01015287001, GSVIVG01015710001, GSVIVG01004125001, GSVIVG01008990001, GSVIVG01010208001, GSVIVG01003875001, GSVIVG01022061001, GSVIVG01029549001, GSVIVG01036120001, GSVIVG01011751001, GSVIVG01013280001, GSVIVG01011677001, GSVIVG01031038001, GSVIVG01038384001, GSVIVG01009033001, GSVIVG01016701001, GSVIVG01008591001, GSVIVG01024576001, GSVIVG01026642001, GSVIVG01018323001, GSVIVG01017909001,
GSVIVG01014729001, GSVIVG01011202001, GSVIVG01013160001, GSVIVG01032189001, GSVIVG01002272001, GSVIVG01035879001, GSVIVG01006113001, GSVIVG01003549001, GSVIVG01027342001, GSVIVG01028885001, GSVIVG01027409001, GSVIVG01023848001, GSVIVG01028392001, GSVIVG01011589001, GSVIVG01014414001, GSVIVG01038047001, GSVIVG01000083001, GSVIVG01016602001, GSVIVG01031115001, GSVIVG01024226001, GSVIVG01016580001, GSVIVG01010102001, GSVIVG01029388001, GSVIVG01016997001, GSVIVG01012847001,
GSVIVG01003585001, GSVIVG01025815001, GSVIVG01004882001, GSVIVG01025429001, GSVIVG01033396001, GSVIVG01037708001, GSVIVG01027572001, GSVIVG01021388001, GSVIVG01016053001, GSVIVG01015389001, GSVIVG01027506001, GSVIVG01022368001, GSVIVG01027938001, GSVIVG01015310001, GSVIVG01017129001, GSVIVG01013924001, GSVIVG01017492001, GSVIVG01012000001, GSVIVG01023444001, GSVIVG01025567001, GSVIVG01017435001, GSVIVG01005683001, GSVIVG01030214001, GSVIVG01001160001, GSVIVG01029254001,
GSVIVG01010934001, GSVIVG01002097001, GSVIVG01028314001, GSVIVG01017664001, GSVIVG01024264001, GSVIVG01032687001, GSVIVG01009816001, GSVIVG01032802001, GSVIVG01033623001, GSVIVG01036787001, GSVIVG01027710001, GSVIVG01037728001, GSVIVG01034493001, GSVIVG01026762001, GSVIVG01011740001, GSVIVG01031799001, GSVIVG01018904001, GSVIVG01012716001, GSVIVG01013155001, GSVIVG01016193001, GSVIVG01023814001, GSVIVG01011932001, GSVIVG01034602001, GSVIVG01007545001, GSVIVG01008829001,
GSVIVG01010789001, GSVIVG01017708001, GSVIVG01001367001, GSVIVG01014857001, GSVIVG01009128001, GSVIVG01011165001, GSVIVG01008241001, GSVIVG01008172001, GSVIVG01036789001, GSVIVG01038685001, GSVIVG01008489001, GSVIVG01009159001, GSVIVG01030432001, GSVIVG01021091001, GSVIVG01019558001, GSVIVG01034787001, GSVIVG01024681001, GSVIVG01009723001, GSVIVG01037843001, GSVIVG01028755001, GSVIVG01014078001, GSVIVG01017342001, GSVIVG01031801001, GSVIVG01038795001, GSVIVG01024062001,
GSVIVG01031653001, GSVIVG01001537001, GSVIVG01003967001, GSVIVG01035049001, GSVIVG01004010001, GSVIVG01017972001, GSVIVG01008018001, GSVIVG01034764001, GSVIVG01036604001, GSVIVG01009444001, GSVIVG01001530001, GSVIVG01035462001, GSVIVG01015026001, GSVIVG01035441001, GSVIVG01033648001, GSVIVG01001092001, GSVIVG01032828001, GSVIVG01031804001, GSVIVG01029969001, GSVIVG01035829001, GSVIVG01003622001, GSVIVG01036709001, GSVIVG01023028001, GSVIVG01038765001, GSVIVG01009775001,
GSVIVG01025230001, GSVIVG01020760001, GSVIVG01009274001, GSVIVG01028431001, GSVIVG01012853001, GSVIVG01018538001, GSVIVG01031515001, GSVIVG01031992001, GSVIVG01008863001, GSVIVG01023504001, GSVIVG01008639001, GSVIVG01035066001, GSVIVG01009170001, GSVIVG01017857001, GSVIVG01001183001, GSVIVG01003175001, GSVIVG01018625001, GSVIVG01005962001, GSVIVG01022353001, GSVIVG01032869001, GSVIVG01029528001, GSVIVG01016742001, GSVIVG01020320001, GSVIVG01005190001, GSVIVG01011433001,
GSVIVG01016176001, GSVIVG01031970001, GSVIVG01014252001, GSVIVG01037667001, GSVIVG01033277001, GSVIVG01012622001, GSVIVG01009038001, GSVIVG01013482001, GSVIVG01031770001, GSVIVG01024278001, GSVIVG01036493001, GSVIVG01028253001, GSVIVG01018864001, GSVIVG01002409001, GSVIVG01027071001, GSVIVG01006716001, GSVIVG01026468001, GSVIVG01008030001, GSVIVG01035323001, GSVIVG01028001001, GSVIVG01028358001, GSVIVG01024212001, GSVIVG01022081001, GSVIVG01027783001, GSVIVG01026014001,
GSVIVG01025162001, GSVIVG01027723001, GSVIVG01035416001, GSVIVG01003603001, GSVIVG01000858001, GSVIVG01029113001, GSVIVG01020955001, GSVIVG01037897001, GSVIVG01021389001, GSVIVG01032861001, GSVIVG01023910001, GSVIVG01017364001, GSVIVG01038015001, GSVIVG01034651001, GSVIVG01029529001, GSVIVG01000917001, GSVIVG01035629001, GSVIVG01005069001, GSVIVG01025695001, GSVIVG01024201001, GSVIVG01036110001, GSVIVG01001187001, GSVIVG01001819001, GSVIVG01037732001, GSVIVG01011435001,
GSVIVG01009648001, GSVIVG01032361001, GSVIVG01022228001, GSVIVG01027344001, GSVIVG01025593001, GSVIVG01012125001, GSVIVG01003499001, GSVIVG01032526001, GSVIVG01029234001, GSVIVG01030131001, GSVIVG01016457001, GSVIVG01003236001, GSVIVG01017347001, GSVIVG01009491001, GSVIVG01032282001, GSVIVG01034208001, GSVIVG01011998001, GSVIVG01025685001, GSVIVG01033338001, GSVIVG01032081001, GSVIVG01033816001, GSVIVG01019031001, GSVIVG01012238001, GSVIVG01009872001, GSVIVG01030183001,
GSVIVG01011282001, GSVIVG01000970001, GSVIVG01027636001, GSVIVG01033551001, GSVIVG01025184001, GSVIVG01017212001, GSVIVG01030928001, GSVIVG01035089001, GSVIVG01010327001, GSVIVG01030883001, GSVIVG01027899001, GSVIVG01030482001, GSVIVG01007337001, GSVIVG01028724001, GSVIVG01026969001, GSVIVG01020941001, GSVIVG01019666001, GSVIVG01012087001, GSVIVG01033194001, GSVIVG01019681001, GSVIVG01026370001, GSVIVG01009477001, GSVIVG01037229001, GSVIVG01021083001, GSVIVG01008605001,
GSVIVG01016118001, GSVIVG01020771001, GSVIVG01036734001, GSVIVG01017977001, GSVIVG01017206001, GSVIVG01029261001, GSVIVG01033801001, GSVIVG01014181001, GSVIVG01004309001, GSVIVG01010797001, GSVIVG01022785001, GSVIVG01022393001, GSVIVG01015151001, GSVIVG01037109001, GSVIVG01031320001, GSVIVG01032814001, GSVIVG01008666001, GSVIVG01031476001, GSVIVG01009493001, GSVIVG01000622001, GSVIVG01022176001, GSVIVG01027878001, GSVIVG01031387001, GSVIVG01035587001, GSVIVG01011116001,
GSVIVG01020432001, GSVIVG01008949001, GSVIVG01006748001, GSVIVG01017297001, GSVIVG01021135001, GSVIVG01025515001, GSVIVG01004979001, GSVIVG01015141001, GSVIVG01017852001, GSVIVG01027100001, GSVIVG01014048001, GSVIVG01008013001, GSVIVG01037511001, GSVIVG01029461001, GSVIVG01018733001, GSVIVG01017978001, GSVIVG01029963001, GSVIVG01030420001, GSVIVG01033866001, GSVIVG01036103001, GSVIVG01008105001, GSVIVG01032870001, GSVIVG01019108001, GSVIVG01017420001, GSVIVG01033472001,
GSVIVG01021851001, GSVIVG01018744001, GSVIVG01007141001, GSVIVG01032611001, GSVIVG01022135001, GSVIVG01013000001, GSVIVG01026738001, GSVIVG01030894001, GSVIVG01024341001, GSVIVG01021167001, GSVIVG01023749001, GSVIVG01021842001, GSVIVG01011801001, GSVIVG01000943001, GSVIVG01022569001, GSVIVG01030681001, GSVIVG01025587001, GSVIVG01028979001, GSVIVG01000181001, GSVIVG01011711001, GSVIVG01019763001, GSVIVG01019900001, GSVIVG01026270001, GSVIVG01032598001, GSVIVG01021126001,
GSVIVG01027564001, GSVIVG01005301001, GSVIVG01019890001, GSVIVG01001590001, GSVIVG01006111001, GSVIVG01028645001, GSVIVG01027920001, GSVIVG01015136001, GSVIVG01026641001, GSVIVG01008840001, GSVIVG01028945001, GSVIVG01036937001, GSVIVG01009404001, GSVIVG01017672001, GSVIVG01008878001, GSVIVG01030737001, GSVIVG01031315001, GSVIVG01015347001, GSVIVG01008078001, GSVIVG01036101001, GSVIVG01021142001, GSVIVG01019696001, GSVIVG01020011001, GSVIVG01030570001, GSVIVG01027162001,
GSVIVG01014097001, GSVIVG01017397001, GSVIVG01017795001, GSVIVG01034762001, GSVIVG01013493001, GSVIVG01020789001, GSVIVG01000041001, GSVIVG01013154001, GSVIVG01007167001, GSVIVG01014052001, GSVIVG01001372001, GSVIVG01005450001, GSVIVG01026770001, GSVIVG01012439001, GSVIVG01029540001, GSVIVG01015580001, GSVIVG01012778001, GSVIVG01010747001, GSVIVG01004088001, GSVIVG01030786001, GSVIVG01019116001, GSVIVG01035277001, GSVIVG01030976001, GSVIVG01017401001, GSVIVG01023973001,
GSVIVG01008255001, GSVIVG01034549001, GSVIVG01038705001, GSVIVG01020159001, GSVIVG01031656001, GSVIVG01036596001, GSVIVG01020685001, GSVIVG01017000001, GSVIVG01026703001, GSVIVG01009166001, GSVIVG01030942001, GSVIVG01012665001, GSVIVG01017711001, GSVIVG01032947001, GSVIVG01025461001, GSVIVG01024170001, GSVIVG01013916001, GSVIVG01024210001, GSVIVG01013267001, GSVIVG01018634001, GSVIVG01014587001, GSVIVG01037206001, GSVIVG01016532001, GSVIVG01016652001, GSVIVG01027404001,
GSVIVG01026055001, GSVIVG01000874001, GSVIVG01032983001, GSVIVG01017791001, GSVIVG01027552001, GSVIVG01014240001, GSVIVG01020266001, GSVIVG01001064001, GSVIVG01003081001, GSVIVG01002602001, GSVIVG01023570001, GSVIVG01000383001, GSVIVG01010654001, GSVIVG01003119001, GSVIVG01013077001, GSVIVG01003554001, GSVIVG01016345001, GSVIVG01022992001, GSVIVG01008279001, GSVIVG01031430001, GSVIVG01024863001, GSVIVG01030249001, GSVIVG01024116001, GSVIVG01010607001, GSVIVG01019587001,
GSVIVG01033030001, GSVIVG01031966001, GSVIVG01033712001, GSVIVG01021207001, GSVIVG01016349001, GSVIVG01012452001, GSVIVG01001159001, GSVIVG01003493001, GSVIVG01009129001, GSVIVG01035714001, GSVIVG01027214001, GSVIVG01031985001, GSVIVG01037558001, GSVIVG01024977001, GSVIVG01007117001, GSVIVG01015532001, GSVIVG01008677001, GSVIVG01026887001, GSVIVG01036557001, GSVIVG01017864001, GSVIVG01025694001, GSVIVG01009216001, GSVIVG01013408001, GSVIVG01021239001, GSVIVG01007270001,
GSVIVG01025840001, GSVIVG01033286001, GSVIVG01031798001, GSVIVG01007597001, GSVIVG01027166001, GSVIVG01027064001, GSVIVG01022640001, GSVIVG01010981001, GSVIVG01002973001, GSVIVG01029946001, GSVIVG01020579001, GSVIVG01037632001, GSVIVG01029561001, GSVIVG01036431001, GSVIVG01018568001, GSVIVG01035603001, GSVIVG01018128001, GSVIVG01035991001, GSVIVG01036059001, GSVIVG01003381001, GSVIVG01005198001, GSVIVG01038175001, GSVIVG01016249001, GSVIVG01035033001, GSVIVG01036444001,
GSVIVG01025341001, GSVIVG01021164001, GSVIVG01013185001, GSVIVG01037941001, GSVIVG01015517001, GSVIVG01019895001, GSVIVG01019660001, GSVIVG01007275001, GSVIVG01028889001, GSVIVG01037437001, GSVIVG01024743001, GSVIVG01038211001, GSVIVG01007708001, GSVIVG01032843001, GSVIVG01024382001, GSVIVG01015262001, GSVIVG01036711001, GSVIVG01035664001, GSVIVG01027827001, GSVIVG01000131001, GSVIVG01028014001, GSVIVG01030523001, GSVIVG01030972001, GSVIVG01017156001, GSVIVG01033798001,
GSVIVG01026325001, GSVIVG01036211001, GSVIVG01001165001, GSVIVG01027210001, GSVIVG01034743001, GSVIVG01000386001, GSVIVG01002252001, GSVIVG01034477001, GSVIVG01030921001, GSVIVG01012183001, GSVIVG01010992001, GSVIVG01032730001, GSVIVG01029525001, GSVIVG01031579001, GSVIVG01024723001, GSVIVG01030990001, GSVIVG01033876001, GSVIVG01007923001, GSVIVG01014842001, GSVIVG01023695001, GSVIVG01017814001, GSVIVG01014408001, GSVIVG01000410001, GSVIVG01032435001, GSVIVG01018512001,
GSVIVG01009708001, GSVIVG01004109001, GSVIVG01013049001, GSVIVG01011171001, GSVIVG01028762001, GSVIVG01019750001, GSVIVG01005103001, GSVIVG01021628001, GSVIVG01016045001, GSVIVG01014545001, GSVIVG01029077001, GSVIVG01037047001, GSVIVG01013023001, GSVIVG01023964001, GSVIVG01009566001, GSVIVG01012274001, GSVIVG01011420001, GSVIVG01036642001, GSVIVG01031819001, GSVIVG01026944001, GSVIVG01019599001, GSVIVG01010979001, GSVIVG01030578001, GSVIVG01007646001, GSVIVG01033097001,
GSVIVG01029307001, GSVIVG01032146001, GSVIVG01000669001, GSVIVG01033033001, GSVIVG01016439001, GSVIVG01025057001, GSVIVG01006680001, GSVIVG01008566001, GSVIVG01030252001, GSVIVG01035504001, GSVIVG01028294001, GSVIVG01017056001, GSVIVG01005061001, GSVIVG01025613001, GSVIVG01022683001, GSVIVG01015194001, GSVIVG01029985001, GSVIVG01033737001, GSVIVG01017960001, GSVIVG01029913001, GSVIVG01003334001, GSVIVG01034003001, GSVIVG01019608001, GSVIVG01037079001, GSVIVG01035661001,
GSVIVG01017851001, GSVIVG01038531001, GSVIVG01036669001, GSVIVG01003155001, GSVIVG01013362001, GSVIVG01025929001, GSVIVG01032702001, GSVIVG01009739001, GSVIVG01037719001, GSVIVG01019222001, GSVIVG01008551001, GSVIVG01027416001, GSVIVG01020990001, GSVIVG01016327001, GSVIVG01029531001, GSVIVG01036525001, GSVIVG01033719001, GSVIVG01029036001, GSVIVG01007617001, GSVIVG01008668001, GSVIVG01026720001, GSVIVG01001774001, GSVIVG01016892001, GSVIVG01014184001, GSVIVG01014843001,
GSVIVG01016666001, GSVIVG01022192001, GSVIVG01004798001, GSVIVG01016693001, GSVIVG01003923001, GSVIVG01030002001, GSVIVG01007981001, GSVIVG01028744001, GSVIVG01008045001, GSVIVG01022072001, GSVIVG01035048001, GSVIVG01014133001, GSVIVG01030945001, GSVIVG01017965001, GSVIVG01032155001, GSVIVG01020926001, GSVIVG01020424001, GSVIVG01031751001, GSVIVG01016672001, GSVIVG01035424001, GSVIVG01018188001, GSVIVG01025583001, GSVIVG01025577001, GSVIVG01008234001, GSVIVG01028094001,
GSVIVG01024255001, GSVIVG01033705001, GSVIVG01012170001, GSVIVG01021494001, GSVIVG01036818001, GSVIVG01018556001, GSVIVG01036277001, GSVIVG01037766001, GSVIVG01038626001, GSVIVG01011465001, GSVIVG01030969001, GSVIVG01028950001, GSVIVG01006161001, GSVIVG01029084001, GSVIVG01020632001, GSVIVG01009410001, GSVIVG01018845001, GSVIVG01034146001, GSVIVG01000230001, GSVIVG01009005001, GSVIVG01008606001, GSVIVG01024428001, GSVIVG01033447001, GSVIVG01013781001, GSVIVG01032824001,
GSVIVG01029273001, GSVIVG01029998001, GSVIVG01031344001, GSVIVG01010068001, GSVIVG01018361001, GSVIVG01006626001, GSVIVG01020671001, GSVIVG01008461001, GSVIVG01036466001, GSVIVG01021784001, GSVIVG01020682001, GSVIVG01031074001, GSVIVG01022261001, GSVIVG01015203001, GSVIVG01027683001, GSVIVG01013564001, GSVIVG01019583001, GSVIVG01003282001, GSVIVG01034008001, GSVIVG01020407001, GSVIVG01026204001, GSVIVG01024045001, GSVIVG01004832001, GSVIVG01033814001, GSVIVG01001776001,
GSVIVG01027432001, GSVIVG01036214001, GSVIVG01033306001
